MapMan bin: Cytoskeleton organisation > microtubular network > Kinesin microtubule-based motor protein activities > motor protein (Kinesin-6)
Species: Digitaria exilis
Database: MapMan bin assignment (PLAZA 5.0)
Identifier: 20.1.3.5
Parent bin: Cytoskeleton organisation > microtubular network > Kinesin microtubule-based motor protein activities

Genes assigned to this bin (2):
- Dexi1A01G0000330
- Dexi1B01G0000220
